MapMan bin: Cell cycle organisation > organelle division > mitochondrion and peroxisome division > peroxisomal fission factor (PEX11)
Species: Eragrostis curvula
Database: MapMan bin assignment (PLAZA 5.0)
Identifier: 13.6.2.5
Parent bin: Cell cycle organisation > organelle division > mitochondrion and peroxisome division

Genes assigned to this bin (4):
EJB05_08248, EJB05_46589, EJB05_56637, EJB05_56680
